EMBL GEMs Anaeroarcus burkinensis DSM 6283: Purine metabolism
Organism: Anaeroarcus burkinensis DSM 6283
3 reactions and 1 gene.
The model file names no subsystems; reactions are grouped by the subsystem or pathway that their identifiers have in BiGG, VMH, KEGG or MetaCyc, so a group may be only a fragment of its pathway.

1. Allantoin transport in via proton symport (ALLTNt2r)
   Allantoin [extracellular space] + H+ [extracellular space] <-> Allantoin [cytosol] + H+ [cytosol]

2. Deoxyguanosine kinase (DGNSK), EC 2.7.1.113, 2.7.1.145, 2.7.1.74
   ATP + Deoxyguanosine -> ADP + DGMP + H+  (cytosol)

3. Nucleoside diphosphate kinase  ATPIDP (NDPK9), EC 2.7.4.6
   ATP + IDP -> ADP + ITP  (cytosol)
   Genes: WP_027937480.1